One subsystem of AGORA2 Atopobium minutum 10063974, a genome-scale metabolic model of Atopobium minutum 10063974, version 2.01: 128 reactions and 13 genes.

1. 14-methyl-hexa-decanoyl-ACP[acyl-carrier-protein] transferase, EC 2.3.1.180
   14-methyl-hexa-decanoyl-ACP + CoA ⇌ acyl carrier protein + fa12coa,Anteiso-C17:0 CoA Anteisoheptadecanoyl-CoA  (cytosol)
   MetaNetX MNXR53361

2. 2-methylbutanoyl-CoA[acyl-carrier-protein] transferase, EC 2.3.1.180
   2-methylbutanoyl-CoA(4-) + acyl carrier protein ⇌ 2-methylbutanoyl-ACP,2-methylbutyryl-ACP + CoA  (cytosol)
   MetaNetX MNXR53357

3. 15-methyl-hexa-decanoyl-ACP[acyl-carrier-protein] transferase, EC 2.3.1.180
   15-methyl-hexa-decanoyl-ACP + CoA ⇌ acyl carrier protein + fa11coa, Iso-C17:0 CoA Isoheptadecanoyl-CoA  (cytosol)
   MetaNetX MNXR53363

4. 3-methylbutanoyl-CoA[acyl-carrier-protein] transferase, EC 2.3.1.180
   acyl carrier protein + Isovaleryl-CoA ⇌ 3-methylbutanoyl-ACP,isovaleryl-ACP + CoA  (cytosol)
   MetaNetX MNXR53358

5. isoheptadecanoyl-1-acylglycerol-3-phosphate O-acyltransferase, EC 2.3.1.51
   1-isoheptadecanoyl-sn-glycerol 3-phosphate (15-methyl-hexadecanoyl, iso-C17) + fa11coa, Iso-C17:0 CoA Isoheptadecanoyl-CoA → CoA + 1,2-diisoheptadecanoyl-sn-glycerol 3-phosphate (15-methyl-hexadecanoyl, iso-C17)  (cytosol)
   MetaNetX MNXR28672

6. isoheptadecanoyl-phosphatidate cytidylyltransferase, EC 2.7.7.41
   CTP + H+ + 1,2-diisoheptadecanoyl-sn-glycerol 3-phosphate (15-methyl-hexadecanoyl, iso-C17) → CDP-1,2-diisoheptadecanoylglycerol (15-methyl-hexadecanoyl, iso-C17) + Diphosphate  (cytosol)
   Genes: g.32451.CDS.77
   MetaNetX MNXR80501

7. isoheptadecanoyl-CDPdiacylglycerolsn-glycerol-3-phosphate 3-phosphatidyltransferase, EC 2.7.8.5
   CDP-1,2-diisoheptadecanoylglycerol (15-methyl-hexadecanoyl, iso-C17) + Glycerol 3-phosphate → CMP + H+ + Phosphatidylglycerophosphate (15-methyl-hexadecanoyl, iso-C17)  (cytosol)
   Genes: g.32451.CDS.644 or g.32451.CDS.652
   MetaNetX MNXR28716

8. isoheptadecanoyl-Phosphatidylglycerophosphate phosphohydrolase, EC 3.1.3.27
   H2O + Phosphatidylglycerophosphate (15-methyl-hexadecanoyl, iso-C17) → Phosphatidylglycerol (15-methyl-hexadecanoyl, iso-C17) + phosphate  (cytosol)
   MetaNetX MNXR28722

9. isoheptadecanoyl-cardiolipin synthase, EC 2.7.8.-
   2 Phosphatidylglycerol (15-methyl-hexadecanoyl, iso-C17) ⇌ cardiolipin (15-methyl-hexadecanoyl, iso-C17) + Glycerol  (cytosol)
   MetaNetX MNXR80556

10. stearoyl-cardiolipin synthase, EC 2.7.8.-
   2 Phosphatidylglycerol (dioctadecanoyl, n-C18:0) ⇌ cardiolipin (tetraoctadecanoyl, n-C18:0) + Glycerol  (cytosol)
   MetaNetX MNXR80555

11. anteisoheptadecanoyl-cardiolipin synthase, EC 2.7.8.-
   2 Phosphatidylglycerol (14-methyl-hexadecanoyl, anteiso-C17) ⇌ cardiolipin (14-methyl-hexadecanoyl, anteiso-C17) + Glycerol  (cytosol)
   MetaNetX MNXR80557

12. Glycerol dehydrogenase, EC 1.1.1.6
   Glycerol + NAD+ → glycerone + H+ + NADH  (cytosol)
   Genes: g.32451.CDS.1093 or g.32451.CDS.1093
   MetaNetX MNXR69172

13. dihydroxyacetone kinase, EC 2.7.1.29
   ATP + glycerone → ADP + Dihydroxyacetone phosphate + H+  (cytosol)
   Genes: g.32451.CDS.1203
   MetaNetX MNXR1537

14. Glycerol-3-Phosphate Dehydrogenase (NAD), EC 1.1.1.94
   Glycerol 3-phosphate + NAD+ ⇌ Dihydroxyacetone phosphate + H+ + NADH  (cytosol)
   Genes: g.32451.CDS.229 or g.32451.CDS.229
   MetaNetX MNXR2438

15. Glycerol Kinase, EC 2.7.1.30
   ATP + Glycerol → ADP + Glycerol 3-phosphate + H+  (cytosol)
   Genes: g.32451.CDS.696
   Rhea 21647; KEGG R00847; MetaNetX MNXR100348

16. glycerol-3-phosphate acyltransferase (C12:0), EC 2.3.1.15
   Dodecanoyl-ACP (n-C12:0ACP) + Glycerol 3-phosphate → 1-acyl-sn-glycerol 3-phosphate(2-) + acyl carrier protein  (cytosol)
   Genes: g.32451.CDS.562 and g.32451.CDS.412
   MetaNetX MNXR55513

17. Lysophospholipase L1 (2-acylglycerophosphotidate, n-C12:0), EC 3.1.1.5
   1-acyl-sn-glycerol 3-phosphate(2-) + H2O → laurate + Glycerol 3-phosphate + H+  (cytosol)
   Genes: g.32451.CDS.460
   MetaNetX MNXR3269

18. glycerol-3-phosphate acyltransferase (C14:0), EC 2.3.1.15
   Glycerol 3-phosphate + Myristoyl-ACP (n-C14:0ACP) → 1-tetradecanoyl-sn-glycerol 3-phosphate + acyl carrier protein  (cytosol)
   Genes: g.32451.CDS.412 and g.32451.CDS.562
   MetaNetX MNXR69065

19. Lysophospholipase L1 (2-acylglycerophosphotidate, n-C14:0), EC 3.1.1.5
   1-tetradecanoyl-sn-glycerol 3-phosphate + H2O → Glycerol 3-phosphate + H+ + tetradecanoate (n-C14:0)  (cytosol)
   Genes: g.32451.CDS.460
   MetaNetX MNXR3270

20. glycerol-3-phosphate acyltransferase (C14:1), EC 2.3.1.15
   Glycerol 3-phosphate + cis-tetradec-7-enoyl-[acyl-carrier protein] (n-C14:1) → 1-tetradec-7-enoyl-sn-glycerol 3-phosphate + acyl carrier protein  (cytosol)
   Genes: g.32451.CDS.412 and g.32451.CDS.562
   MetaNetX MNXR69066

21. Lysophospholipase L1 (2-acylglycerophosphotidate, n-C14:1), EC 3.1.1.5
   1-tetradec-7-enoyl-sn-glycerol 3-phosphate + H2O → Glycerol 3-phosphate + H+ + tetradecenoate (n-C14:1)  (cytosol)
   Genes: g.32451.CDS.460
   MetaNetX MNXR69333

22. glycerol-3-phosphate acyltransferase (C16:0), EC 2.3.1.15
   Glycerol 3-phosphate + Palmitoyl-ACP (n-C16:0ACP) → 1-hexadecanoyl-sn-glycerol 3-phosphate + acyl carrier protein  (cytosol)
   Genes: g.32451.CDS.562 and g.32451.CDS.412
   MetaNetX MNXR69067

23. Lysophospholipase L1 (2-acylglycerophosphotidate, n-C16:0), EC 3.1.1.5
   1-hexadecanoyl-sn-glycerol 3-phosphate + H2O → Glycerol 3-phosphate + H+ + Hexadecanoate (n-C16:0)  (cytosol)
   Genes: g.32451.CDS.460
   MetaNetX MNXR69334

24. glycerol-3-phosphate acyltransferase (C16:1), EC 2.3.1.15
   Glycerol 3-phosphate + cis-hexadec-9-enoyl-[acyl-carrier protein] (n-C16:1) → 1-hexadec-9-enoyl-sn-glycerol 3-phosphate + acyl carrier protein  (cytosol)
   Genes: g.32451.CDS.412 and g.32451.CDS.562
   MetaNetX MNXR82925

25. Lysophospholipase L1 (2-acylglycerophosphotidate, n-C16:1), EC 3.1.1.5
   1-hexadec-9-enoyl-sn-glycerol 3-phosphate + H2O → Glycerol 3-phosphate + H+ + Hexadecenoate (n-C16:1)  (cytosol)
   Genes: g.32451.CDS.460
   MetaNetX MNXR80380

26. glycerol-3-phosphate acyltransferase (C18:0), EC 2.3.1.15
   Glycerol 3-phosphate + Octadecanoyl-ACP (n-C18:0ACP) → 1-octadecanoyl-sn-glycerol 3-phosphate + acyl carrier protein  (cytosol)
   Genes: g.32451.CDS.412 and g.32451.CDS.562
   MetaNetX MNXR82926

27. 1-octadecanoyl-sn-glycerol 3-phosphate O-acyltransferase (n-C18:0), EC 2.3.1.51
   1-octadecanoyl-sn-glycerol 3-phosphate + Octadecanoyl-ACP (n-C18:0ACP) → acyl carrier protein + 1,2-dioctadecanoyl-sn-glycerol 3-phosphate  (cytosol)
   MetaNetX MNXR81586

28. CDP-diacylglycerol synthetase (n-C18:0), EC 2.7.7.41
   CTP + H+ + 1,2-dioctadecanoyl-sn-glycerol 3-phosphate → CDP-1,2-dioctadecanoylglycerol + Diphosphate  (cytosol)
   Genes: g.32451.CDS.77
   MetaNetX MNXR82154

29. Phosphatidylglycerol synthase (n-C18:0), EC 2.7.8.5
   CDP-1,2-dioctadecanoylglycerol + Glycerol 3-phosphate → CMP + H+ + Phosphatidylglycerophosphate (dioctadecanoyl, n-C18:0)  (cytosol)
   Genes: g.32451.CDS.644 or g.32451.CDS.652
   MetaNetX MNXR69698

30. phosphatidylglycerol phosphate phosphatase (n-C18:0), EC 3.1.3.27
   H2O + Phosphatidylglycerophosphate (dioctadecanoyl, n-C18:0) → Phosphatidylglycerol (dioctadecanoyl, n-C18:0) + phosphate  (cytosol)
   MetaNetX MNXR69686

31. Phosphatidylserine syntase (n-C18:0), EC 2.7.8.8
   CDP-1,2-dioctadecanoylglycerol + L-serine → CMP + H+ + phosphatidylserine (dioctadecanoyl, n-C18:0)  (cytosol)
   MetaNetX MNXR69817

32. Phosphatidylserine decarboxylase (n-C18:0), EC 4.1.1.65
   H+ + phosphatidylserine (dioctadecanoyl, n-C18:0) → CO2 + phosphatidylethanolamine (dioctadecanoyl, n-C18:0)  (cytosol)
   MetaNetX MNXR69806

33. Phosphatidate phosphatase (n-C18:0), EC 3.1.3.4
   H2O + 1,2-dioctadecanoyl-sn-glycerol 3-phosphate → 1,2-Diacyl-sn-glycerol (dioctadecanoyl, n-C18:0) + phosphate  (cytosol)
   MetaNetX MNXR94236

34. diacylglycerol kinase (n-C18:0), EC 2.7.1.107
   1,2-Diacyl-sn-glycerol (dioctadecanoyl, n-C18:0) + ATP → ADP + H+ + 1,2-dioctadecanoyl-sn-glycerol 3-phosphate  (cytosol)
   Genes: g.32451.CDS.710
   MetaNetX MNXR94183

35. Lysophospholipase L1 (2-acylglycerophosphotidate, n-C18:0), EC 3.1.1.5
   1-octadecanoyl-sn-glycerol 3-phosphate + H2O → Glycerol 3-phosphate + H+ + octadecanoate (n-C18:0)  (cytosol)
   Genes: g.32451.CDS.460
   MetaNetX MNXR69336

36. glycerol-3-phosphate acyltransferase (C18:1), EC 2.3.1.15
   Glycerol 3-phosphate + cis-octadec-11-enoyl-[acyl-carrier protein] (n-C18:1) → 1-octadec-11-enoyl-sn-glycerol 3-phosphate + acyl carrier protein  (cytosol)
   Genes: g.32451.CDS.562 and g.32451.CDS.412
   MetaNetX MNXR82928

37. Lysophospholipase L1 (2-acylglycerophosphotidate, n-C18:1), EC 3.1.1.5
   1-octadec-11-enoyl-sn-glycerol 3-phosphate + H2O → Glycerol 3-phosphate + H+ + octadecenoate (n-C18:1)  (cytosol)
   Genes: g.32451.CDS.460
   MetaNetX MNXR69337

38. anteisopentadecanoyl-glycerol-3-phosphate O-acyltransferase, EC 2.3.1.15
   fa4coa,Anteiso-C15:0 CoA Anteisopentadecanoyl-CoA + Glycerol 3-phosphate + H+ → 1-anteisopentadecanoyl-sn-glycerol 3-phosphate (12-methyl-tetradecanoyl, anteiso-C15) + CoA  (cytosol)
   Genes: g.32451.CDS.412 and g.32451.CDS.562
   MetaNetX MNXR28666

39. anteisoheptadecanoyl-glycerol-3-phosphate O-acyltransferase, EC 2.3.1.15
   fa12coa,Anteiso-C17:0 CoA Anteisoheptadecanoyl-CoA + Glycerol 3-phosphate → 1-anteisoheptadecanoyl-sn-glycerol 3-phosphate (14-methyl-hexadecanoyl, anteiso-C17) + CoA  (cytosol)
   Genes: g.32451.CDS.412 and g.32451.CDS.562
   MetaNetX MNXR28663

40. anteisoheptadecanoyl-1-acylglycerol-3-phosphate O-acyltransferase, EC 2.3.1.51
   1-anteisoheptadecanoyl-sn-glycerol 3-phosphate (14-methyl-hexadecanoyl, anteiso-C17) + fa12coa,Anteiso-C17:0 CoA Anteisoheptadecanoyl-CoA → CoA + 1,2-dianteisoheptadecanoyl-sn-glycerol 3-phosphate (14-methyl-hexadecanoyl, anteiso-C17)  (cytosol)
   MetaNetX MNXR28671

41. anteisoheptadecanoyl-phosphatidate cytidylyltransferase, EC 2.7.7.41
   CTP + H+ + 1,2-dianteisoheptadecanoyl-sn-glycerol 3-phosphate (14-methyl-hexadecanoyl, anteiso-C17) → CDP-1,2-dianteisoheptadecanoylglycerol (14-methyl-hexadecanoyl, anteiso-C17) + Diphosphate  (cytosol)
   Genes: g.32451.CDS.77
   MetaNetX MNXR80502

42. anteisoheptadecanoyl-CDPdiacylglycerolsn-glycerol-3-phosphate 3-phosphatidyltransferase, EC 2.7.8.5
   CDP-1,2-dianteisoheptadecanoylglycerol (14-methyl-hexadecanoyl, anteiso-C17) + Glycerol 3-phosphate → CMP + H+ + Phosphatidylglycerophosphate (14-methyl-hexadecanoyl, anteiso-C17)  (cytosol)
   Genes: g.32451.CDS.652 or g.32451.CDS.644
   MetaNetX MNXR28717

43. anteisoheptadecanoyl-Phosphatidylglycerophosphate phosphohydrolase, EC 3.1.3.27
   H2O + Phosphatidylglycerophosphate (14-methyl-hexadecanoyl, anteiso-C17) → Phosphatidylglycerol (14-methyl-hexadecanoyl, anteiso-C17) + phosphate  (cytosol)
   MetaNetX MNXR28723

44. anteisoheptadecanoyl-CDPdiacylglycerol-serine O-phosphatidyltransferase, EC 2.7.8.8
   CDP-1,2-dianteisoheptadecanoylglycerol (14-methyl-hexadecanoyl, anteiso-C17) + L-serine → CMP + H+ + Phosphatidylserine (14-methyl-hexadecanoyl, anteiso-C17)  (cytosol)
   MetaNetX MNXR28684

45. anteisoheptadecanoyl-phosphatidylserine decarboxylase, EC 4.1.1.65
   H+ + Phosphatidylserine (14-methyl-hexadecanoyl, anteiso-C17) → CO2 + Phosphatidylethanolamine (14-methyl-hexadecanoyl, anteiso-C17)  (cytosol)
   MetaNetX MNXR28690

46. anteisoheptadecanoyl-phosphatidic acid phosphatase, EC 3.1.3.4
   H2O + 1,2-dianteisoheptadecanoyl-sn-glycerol 3-phosphate (14-methyl-hexadecanoyl, anteiso-C17) → 1,2-Dianteisoheptadecanoyl-sn-glycerol + phosphate  (cytosol)
   MetaNetX MNXR28696

47. anteisoheptadecanoyl-UDP-glucosyltransferase (monoglucosyl)
   1,2-Dianteisoheptadecanoyl-sn-glycerol + UDPglucose ⇌ H+ + Monoglucosyl-1,2 dianteisoheptadecanoylglycerol + UDP  (cytosol)
   MetaNetX MNXR80529

48. anteisoheptadecanoyl-UDP-glucosyltransferase (diglucosyl)
   Monoglucosyl-1,2 dianteisoheptadecanoylglycerol + UDPglucose ⇌ Diglucosyl-1,2 dianteisoheptadecanoylglycerol + H+ + UDP  (cytosol)
   MetaNetX MNXR80520

49. anteisoheptadecanoyl-Diacylglycerol kinase, EC 2.7.1.107
   1,2-Dianteisoheptadecanoyl-sn-glycerol + ATP → ADP + H+ + 1,2-dianteisoheptadecanoyl-sn-glycerol 3-phosphate (14-methyl-hexadecanoyl, anteiso-C17)  (cytosol)
   Genes: g.32451.CDS.710
   MetaNetX MNXR28711

50. isotetradecanoyl-glycerol-3-phosphate O-acyltransferase, EC 2.3.1.15
   Glycerol 3-phosphate + H+ + fa1coa,Iso-C14:0 CoA Isotetradecanoyl-CoA → 1-isotetradecanoyl-sn-glycerol 3-phosphate (12-methyl-tridecanoyl, iso-C14) + CoA  (cytosol)
   Genes: g.32451.CDS.562 and g.32451.CDS.412
   MetaNetX MNXR28664

51. isopentadecanoyl-glycerol-3-phosphate O-acyltransferase, EC 2.3.1.15
   Glycerol 3-phosphate + H+ + fa3coa,Iso-C15:0 CoA Isopentadecanoyl-CoA → 1-isopentadecanoyl-sn-glycerol 3-phosphate (13-methyl-tetradecanoyl, iso-C15) + CoA  (cytosol)
   Genes: g.32451.CDS.562 and g.32451.CDS.412
   MetaNetX MNXR28665

52. isohexadecanoyl-glycerol-3-phosphate O-acyltransferase, EC 2.3.1.15
   Glycerol 3-phosphate + H+ + fa6coa,Iso-C16:0 CoA Isohexadecanoyl-CoA → 1-isohexadecanoyl-sn-glycerol 3-phosphate (14-methyl-pentadecanoyl, iso-C16) + CoA  (cytosol)
   Genes: g.32451.CDS.412 and g.32451.CDS.562
   MetaNetX MNXR28667

53. isoheptadecanoyl-glycerol-3-phosphate O-acyltransferase, EC 2.3.1.15
   Glycerol 3-phosphate + fa11coa, Iso-C17:0 CoA Isoheptadecanoyl-CoA → 1-isoheptadecanoyl-sn-glycerol 3-phosphate (15-methyl-hexadecanoyl, iso-C17) + CoA  (cytosol)
   Genes: g.32451.CDS.562 and g.32451.CDS.412
   MetaNetX MNXR28662

54. glycerol-3-phosphate cytidylyltransferase, EC 2.7.7.39
   CTP + Glycerol 3-phosphate + H+ → CDPglycerol + Diphosphate  (cytosol)
   MetaNetX MNXR99874

55. glycerol-3-phosphate dehydrogenase (NADP), EC 1.1.1.94
   Glycerol 3-phosphate + NADP+ → Dihydroxyacetone phosphate + H+ + NADPH  (cytosol)
   Genes: g.32451.CDS.229 or g.32451.CDS.229
   Rhea 11099; KEGG R00844; MetaNetX MNXR99877

56. Phosphatidylglycerol synthase (n-C12:0), EC 2.7.8.5
   CDP-1,2-didodecanoylglycerol + Glycerol 3-phosphate → CMP + H+ + Phosphatidylglycerophosphate (didodecanoyl, n-C12:0)  (cytosol)
   Genes: g.32451.CDS.652 or g.32451.CDS.644
   MetaNetX MNXR69692

57. Phosphatidylglycerol synthase (n-C14:0), EC 2.7.8.5
   CDP-1,2-ditetradecanoylglycerol + Glycerol 3-phosphate → CMP + H+ + Phosphatidylglycerophosphate (ditetradecanoyl, n-C14:0)  (cytosol)
   Genes: g.32451.CDS.652 or g.32451.CDS.644
   MetaNetX MNXR69693

58. Phosphatidylglycerol synthase (n-C14:1), EC 2.7.8.5
   CDP-1,2-ditetradec-7-enoylglycerol + Glycerol 3-phosphate → CMP + H+ + Phosphatidylglycerophosphate (ditetradec-7-enoyl, n-C14:1)  (cytosol)
   Genes: g.32451.CDS.644 or g.32451.CDS.652
   MetaNetX MNXR69694

59. Phosphatidylglycerol synthase (n-C16:0), EC 2.7.8.5
   CDP-1,2-dihexadecanoylglycerol + Glycerol 3-phosphate → CMP + H+ + Phosphatidylglycerophosphate (dihexadecanoyl, n-C16:0)  (cytosol)
   Genes: g.32451.CDS.652 or g.32451.CDS.644
   MetaNetX MNXR69695

60. Phosphatidylglycerol synthase (n-C16:1), EC 2.7.8.5
   CDP-1,2-dihexadec-9-enoylglycerol + Glycerol 3-phosphate → CMP + H+ + Phosphatidylglycerophosphate (dihexadec-9-enoyl, n-C16:1)  (cytosol)
   Genes: g.32451.CDS.652 or g.32451.CDS.644
   MetaNetX MNXR69697

61. Phosphatidylglycerol synthase (n-C18:1), EC 2.7.8.5
   CDP-1,2-dioctadec-11-enoylglycerol + Glycerol 3-phosphate → CMP + H+ + Phosphatidylglycerophosphate (dioctadec-11-enoyl, n-C18:1)  (cytosol)
   Genes: g.32451.CDS.644 or g.32451.CDS.652
   MetaNetX MNXR69699

62. anteisopentadecanoyl-CDPdiacylglycerolsn-glycerol-3-phosphate 3-phosphatidyltransferase, EC 2.7.8.5
   CDP-1,2-dianteisopentadecanoylglycerol (12-methyl-tetradecanoyl, anteiso-C15) + Glycerol 3-phosphate → CMP + H+ + Phosphatidylglycerophosphate (12-methyl-tetradecanoyl, anteiso-C15)  (cytosol)
   Genes: g.32451.CDS.652 or g.32451.CDS.644
   MetaNetX MNXR28720

63. isotetradecanoyl-CDPdiacylglycerolsn-glycerol-3-phosphate 3-phosphatidyltransferase, EC 2.7.8.5
   CDP-1,2-diisotetradecanoylglycerol (12-methyl-tridecanoyl, iso-C14) + Glycerol 3-phosphate → CMP + H+ + Phosphatidylglycerophosphate (12-methyltridecanoyl, iso-C14)  (cytosol)
   Genes: g.32451.CDS.644 or g.32451.CDS.652
   MetaNetX MNXR28718

64. isopentadecanoyl-CDPdiacylglycerolsn-glycerol-3-phosphate 3-phosphatidyltransferase, EC 2.7.8.5
   CDP-1,2-diisopentadecanoylglycerol (13-methyl-tetradecanoyl, iso-C15) + Glycerol 3-phosphate → CMP + H+ + Phosphatidylglycerophosphate (13-methyltetradecanoyl, iso-C15)  (cytosol)
   Genes: g.32451.CDS.652 or g.32451.CDS.644
   MetaNetX MNXR28719

65. isohexadecanoyl-CDPdiacylglycerolsn-glycerol-3-phosphate 3-phosphatidyltransferase, EC 2.7.8.5
   CDP-1,2-diisohexadecanoylglycerol (14-methyl-pentadecanoyl, iso-C16) + Glycerol 3-phosphate → CMP + H+ + Phosphatidylglycerophosphate (14-methylpentadecanoyl, iso-C16)  (cytosol)
   Genes: g.32451.CDS.644 or g.32451.CDS.652
   MetaNetX MNXR28721

66. isoheptadecanoyl-CDPdiacylglycerol-serine O-phosphatidyltransferase, EC 2.7.8.8
   CDP-1,2-diisoheptadecanoylglycerol (15-methyl-hexadecanoyl, iso-C17) + L-serine → CMP + H+ + Phosphatidylserine (15-methyl-hexadecanoyl, iso-C17)  (cytosol)
   MetaNetX MNXR28683

67. isoheptadecanoyl-phosphatidylserine decarboxylase, EC 4.1.1.65
   H+ + Phosphatidylserine (15-methyl-hexadecanoyl, iso-C17) → CO2 + Phosphatidylethanolamine (15-methyl-hexadecanoyl, iso-C17)  (cytosol)
   MetaNetX MNXR28689

68. isoheptadecanoyl-phosphatidic acid phosphatase, EC 3.1.3.4
   H2O + 1,2-diisoheptadecanoyl-sn-glycerol 3-phosphate (15-methyl-hexadecanoyl, iso-C17) → 1,2-Diisoheptadecanoyl-sn-glycerol + phosphate  (cytosol)
   MetaNetX MNXR28695

69. isoheptadecanoyl-Diacylglycerol kinase, EC 2.7.1.107
   1,2-Diisoheptadecanoyl-sn-glycerol + ATP → ADP + H+ + 1,2-diisoheptadecanoyl-sn-glycerol 3-phosphate (15-methyl-hexadecanoyl, iso-C17)  (cytosol)
   Genes: g.32451.CDS.710
   MetaNetX MNXR28710

70. diacylglycerol kinase (n-C12:0), EC 2.7.1.107
   1,2-Diacyl-sn-glycerol (didodecanoyl, n-C12:0) + ATP → ADP + H+ + 1,2-didodecanoyl-sn-glycerol 3-phosphate  (cytosol)
   Genes: g.32451.CDS.710
   MetaNetX MNXR94179

71. CDP-diacylglycerol synthetase (n-C12:0), EC 2.7.7.41
   CTP + H+ + 1,2-didodecanoyl-sn-glycerol 3-phosphate → CDP-1,2-didodecanoylglycerol + Diphosphate  (cytosol)
   Genes: g.32451.CDS.77
   MetaNetX MNXR68647

72. diacylglycerol kinase (n-C14:0), EC 2.7.1.107
   1,2-Diacyl-sn-glycerol (ditetradecanoyl, n-C14:0) + ATP → ADP + H+ + 1,2-ditetradecanoyl-sn-glycerol 3-phosphate  (cytosol)
   Genes: g.32451.CDS.710
   MetaNetX MNXR94180

73. CDP-diacylglycerol synthetase (n-C14:0), EC 2.7.7.41
   CTP + H+ + 1,2-ditetradecanoyl-sn-glycerol 3-phosphate → CDP-1,2-ditetradecanoylglycerol + Diphosphate  (cytosol)
   Genes: g.32451.CDS.77
   MetaNetX MNXR82152

74. diacylglycerol kinase (n-C14:1), EC 2.7.1.107
   1,2-Diacyl-sn-glycerol (ditetradec-7-enoyl, n-C14:1) + ATP → ADP + H+ + 1,2-ditetradec-7-enoyl-sn-glycerol 3-phosphate  (cytosol)
   Genes: g.32451.CDS.710
   MetaNetX MNXR94181

75. CDP-diacylglycerol synthetase (n-C14:1), EC 2.7.7.41
   CTP + H+ + 1,2-ditetradec-7-enoyl-sn-glycerol 3-phosphate → CDP-1,2-ditetradec-7-enoylglycerol + Diphosphate  (cytosol)
   Genes: g.32451.CDS.77
   MetaNetX MNXR68649

76. diacylglycerol kinase (n-C16:0), EC 2.7.1.107
   1,2-Diacyl-sn-glycerol (dihexadecanoyl, n-C16:0) + ATP → ADP + H+ + 1,2-dihexadecanoyl-sn-glycerol 3-phosphate  (cytosol)
   Genes: g.32451.CDS.710
   MetaNetX MNXR82117

77. CDP-diacylglycerol synthetase (n-C16:0), EC 2.7.7.41
   CTP + H+ + 1,2-dihexadecanoyl-sn-glycerol 3-phosphate → CDP-1,2-dihexadecanoylglycerol + Diphosphate  (cytosol)
   Genes: g.32451.CDS.77
   MetaNetX MNXR82153

78. diacylglycerol kinase (n-C16:1), EC 2.7.1.107
   1,2-Diacyl-sn-glycerol (dihexadec-9-enoyl, n-C16:1) + ATP → ADP + H+ + 1,2-dihexadec-9-enoyl-sn-glycerol 3-phosphate  (cytosol)
   Genes: g.32451.CDS.710
   MetaNetX MNXR94182

79. CDP-diacylglycerol synthetase (n-C16:1), EC 2.7.7.41
   CTP + H+ + 1,2-dihexadec-9-enoyl-sn-glycerol 3-phosphate → CDP-1,2-dihexadec-9-enoylglycerol + Diphosphate  (cytosol)
   Genes: g.32451.CDS.77
   MetaNetX MNXR68652

80. diacylglycerol kinase (n-C18:1), EC 2.7.1.107
   1,2-Diacyl-sn-glycerol (dioctadec-11-enoyl, n-C18:1) + ATP → ADP + H+ + 1,2-dioctadec-11-enoyl-sn-glycerol 3-phosphate  (cytosol)
   Genes: g.32451.CDS.710
   MetaNetX MNXR94184

81. CDP-diacylglycerol synthetase (n-C18:1), EC 2.7.7.41
   CTP + H+ + 1,2-dioctadec-11-enoyl-sn-glycerol 3-phosphate → CDP-1,2-dioctadec-11-enoylglycerol + Diphosphate  (cytosol)
   Genes: g.32451.CDS.77
   MetaNetX MNXR68654

82. Glycerophosphodiester Phosphodiesterase (Glycerophosphocholine), EC 3.1.4.2, 3.1.4.46
   sn-Glycero-3-phosphocholine + H2O → Choline + Glycerol 3-phosphate + H+  (cytosol)
   Genes: g.32451.CDS.919
   Rhea 16064; KEGG R01030; MetaNetX MNXR100410

83. anteisopentadecanoyl-Diacylglycerol kinase, EC 2.7.1.107
   1,2-Dianteisopentadecanoyl-sn-glycerol + ATP → ADP + H+ + 1,2-dianteisopentadecanoyl-sn-glycerol 3-phosphate (12-methyl-tetradecanoyl, anteiso-C15)  (cytosol)
   Genes: g.32451.CDS.710
   MetaNetX MNXR28714

84. anteisopentadecanoyl-phosphatidate cytidylyltransferase, EC 2.7.7.41
   CTP + H+ + 1,2-dianteisopentadecanoyl-sn-glycerol 3-phosphate (12-methyl-tetradecanoyl, anteiso-C15) → CDP-1,2-dianteisopentadecanoylglycerol (12-methyl-tetradecanoyl, anteiso-C15) + Diphosphate  (cytosol)
   Genes: g.32451.CDS.77
   MetaNetX MNXR80505

85. isohexadecanoyl-Diacylglycerol kinase, EC 2.7.1.107
   1,2-Diisohexadecanoyl-sn-glycerol + ATP → ADP + H+ + 1,2-diisohexadecanoyl-sn-glycerol 3-phosphate (14-methyl-pentadecanoyl, iso-C16)  (cytosol)
   Genes: g.32451.CDS.710
   MetaNetX MNXR28715

86. isohexadecanoyl-phosphatidate cytidylyltransferase, EC 2.7.7.41
   CTP + H+ + 1,2-diisohexadecanoyl-sn-glycerol 3-phosphate (14-methyl-pentadecanoyl, iso-C16) → CDP-1,2-diisohexadecanoylglycerol (14-methyl-pentadecanoyl, iso-C16) + Diphosphate  (cytosol)
   Genes: g.32451.CDS.77
   MetaNetX MNXR80506

87. isopentadecanoyl-Diacylglycerol kinase, EC 2.7.1.107
   1,2-Diisopentadecanoyl-sn-glycerol + ATP → ADP + H+ + 1,2-diisopentadecanoyl-sn-glycerol 3-phosphate (13-methyl-tetradecanoyl, iso-C15)  (cytosol)
   Genes: g.32451.CDS.710
   MetaNetX MNXR28713

88. isopentadecanoyl-phosphatidate cytidylyltransferase, EC 2.7.7.41
   CTP + H+ + 1,2-diisopentadecanoyl-sn-glycerol 3-phosphate (13-methyl-tetradecanoyl, iso-C15) → CDP-1,2-diisopentadecanoylglycerol (13-methyl-tetradecanoyl, iso-C15) + Diphosphate  (cytosol)
   Genes: g.32451.CDS.77
   MetaNetX MNXR80504

89. isotetradecanoyl-Diacylglycerol kinase, EC 2.7.1.107
   1,2-Diisotetradecanoyl-sn-glycerol + ATP → ADP + H+ + 1,2-diisotetradecanoyl-sn-glycerol 3-phosphate (12-methyl-tridecanoyl, iso-C14)  (cytosol)
   Genes: g.32451.CDS.710
   MetaNetX MNXR28712

90. isotetradecanoyl-phosphatidate cytidylyltransferase, EC 2.7.7.41
   CTP + H+ + 1,2-diisotetradecanoyl-sn-glycerol 3-phosphate (12-methyl-tridecanoyl, iso-C14) → CDP-1,2-diisotetradecanoylglycerol (12-methyl-tridecanoyl, iso-C14) + Diphosphate  (cytosol)
   Genes: g.32451.CDS.77
   MetaNetX MNXR80503

91. Lysophospholipase L1 (2-acylglycerophosphoethanolamine, n-C12:0), EC 3.1.1.5
   1-Acyl-sn-glycero-3-phosphoethanolamine (n-C12:0) + H2O → laurate + sn-Glycero-3-phosphoethanolamine + H+  (cytosol)
   Genes: g.32451.CDS.460
   MetaNetX MNXR94194

92. Glycerophosphodiester phosphodiesterase (Glycerophosphoethanolamine), EC 3.1.4.46
   sn-Glycero-3-phosphoethanolamine + H2O → Ethanolamine + Glycerol 3-phosphate + H+  (cytosol)
   Genes: g.32451.CDS.919
   MetaNetX MNXR2803

93. Lysophospholipase L1 (2-acylglycerophosphoethanolamine, n-C14:0), EC 3.1.1.5
   1-Acyl-sn-glycero-3-phosphoethanolamine (n-C14:0) + H2O → sn-Glycero-3-phosphoethanolamine + H+ + tetradecanoate (n-C14:0)  (cytosol)
   Genes: g.32451.CDS.460
   MetaNetX MNXR3277

94. Lysophospholipase L1 (2-acylglycerophosphoethanolamine, n-C14:1), EC 3.1.1.5
   1-Acyl-sn-glycero-3-phosphoethanolamine (n-C14:1) + H2O → sn-Glycero-3-phosphoethanolamine + H+ + tetradecenoate (n-C14:1)  (cytosol)
   Genes: g.32451.CDS.460
   MetaNetX MNXR94195

95. Lysophospholipase L1 (2-acylglycerophosphoethanolamine, n-C16:0), EC 3.1.1.5
   1-Acyl-sn-glycero-3-phosphoethanolamine (n-C16:0) + H2O → sn-Glycero-3-phosphoethanolamine + H+ + Hexadecanoate (n-C16:0)  (cytosol)
   Genes: g.32451.CDS.460
   MetaNetX MNXR3279

96. Lysophospholipase L1 (2-acylglycerophosphoethanolamine, n-C16:1), EC 3.1.1.5
   1-Acyl-sn-glycero-3-phosphoethanolamine (n-C16:1) + H2O → sn-Glycero-3-phosphoethanolamine + H+ + Hexadecenoate (n-C16:1)  (cytosol)
   Genes: g.32451.CDS.460
   MetaNetX MNXR94196

97. Lysophospholipase L1 (2-acylglycerophosphoethanolamine, n-C18:0), EC 3.1.1.5
   1-Acyl-sn-glycero-3-phosphoethanolamine (n-C18:0) + H2O → sn-Glycero-3-phosphoethanolamine + H+ + octadecanoate (n-C18:0)  (cytosol)
   Genes: g.32451.CDS.460
   MetaNetX MNXR80382

98. Lysophospholipase L1 (2-acylglycerophosphoethanolamine, n-C18:1), EC 3.1.1.5
   1-Acyl-sn-glycero-3-phosphoethanolamine (n-C18:1) + H2O → sn-Glycero-3-phosphoethanolamine + H+ + octadecenoate (n-C18:1)  (cytosol)
   Genes: g.32451.CDS.460
   MetaNetX MNXR80383

99. Lysophospholipase L1 (2-acylglycerophosphoglycerol, n-C12:0), EC 3.1.1.5
   1-Acyl-sn-glycero-3-phosphoglycerol (n-C12:0) + H2O → laurate + Glycerophosphoglycerol + H+  (cytosol)
   Genes: g.32451.CDS.460
   MetaNetX MNXR94197

100. Glycerophosphodiester phosphodiesterase (Glycerophosphoglycerol), EC 3.1.4.46
   Glycerophosphoglycerol + H2O → Glycerol 3-phosphate + Glycerol + H+  (cytosol)
   Genes: g.32451.CDS.919
   MetaNetX MNXR69183

101. Lysophospholipase L1 (2-acylglycerophosphoglycerol, n-C14:0), EC 3.1.1.5
   1-Acyl-sn-glycero-3-phosphoglycerol (n-C14:0) + H2O → Glycerophosphoglycerol + H+ + tetradecanoate (n-C14:0)  (cytosol)
   Genes: g.32451.CDS.460
   MetaNetX MNXR94198

102. Lysophospholipase L1 (2-acylglycerophosphoglycerol, n-C14:1), EC 3.1.1.5
   1-Acyl-sn-glycero-3-phosphoglycerol (n-C14:1) + H2O → Glycerophosphoglycerol + H+ + tetradecenoate (n-C14:1)  (cytosol)
   Genes: g.32451.CDS.460
   MetaNetX MNXR94199

103. Lysophospholipase L1 (2-acylglycerophosphoglycerol, n-C16:0), EC 3.1.1.5
   1-Acyl-sn-glycero-3-phosphoglycerol (n-C16:0) + H2O → Glycerophosphoglycerol + H+ + Hexadecanoate (n-C16:0)  (cytosol)
   Genes: g.32451.CDS.460
   MetaNetX MNXR94200

104. Lysophospholipase L1 (2-acylglycerophosphoglycerol, n-C16:1), EC 3.1.1.5
   1-Acyl-sn-glycero-3-phosphoglycerol (n-C16:1) + H2O → Glycerophosphoglycerol + H+ + Hexadecenoate (n-C16:1)  (cytosol)
   Genes: g.32451.CDS.460
   MetaNetX MNXR94201

105. Lysophospholipase L1 (2-acylglycerophosphoglycerol, n-C18:0), EC 3.1.1.5
   1-Acyl-sn-glycero-3-phosphoglycerol (n-C18:0) + H2O → Glycerophosphoglycerol + H+ + octadecanoate (n-C18:0)  (cytosol)
   Genes: g.32451.CDS.460
   MetaNetX MNXR94202

106. Lysophospholipase L1 (2-acylglycerophosphoglycerol, n-C18:1), EC 3.1.1.5
   1-Acyl-sn-glycero-3-phosphoglycerol (n-C18:1) + H2O → Glycerophosphoglycerol + H+ + octadecenoate (n-C18:1)  (cytosol)
   Genes: g.32451.CDS.460
   MetaNetX MNXR69346

107. Lysophospholipase L2 (2-acylglycerophosphotidate, n-C12:0), EC 3.1.1.5
   2-dodecanoyl-sn-glycerol 3-phosphate + H2O → laurate + Glycerol 3-phosphate + 2 H+  (cytosol)
   Genes: g.32451.CDS.460
   MetaNetX MNXR69347

108. Lysophospholipase L2 (2-acylglycerophosphotidate, n-C14:0), EC 3.1.1.5
   2-tetradecanoyl-sn-glycerol 3-phosphate + H2O → Glycerol 3-phosphate + 2 H+ + tetradecanoate (n-C14:0)  (cytosol)
   Genes: g.32451.CDS.460
   MetaNetX MNXR69348

109. Lysophospholipase L2 (2-acylglycerophosphotidate, n-C14:1), EC 3.1.1.5
   2-tetradec-7-enoyl-sn-glycerol 3-phosphate + H2O → Glycerol 3-phosphate + 2 H+ + tetradecenoate (n-C14:1)  (cytosol)
   Genes: g.32451.CDS.460
   MetaNetX MNXR69349

110. Lysophospholipase L2 (2-acylglycerophosphotidate, n-C16:0), EC 3.1.1.5
   2-hexadecanoyl-sn-glycerol 3-phosphate + H2O → Glycerol 3-phosphate + 2 H+ + Hexadecanoate (n-C16:0)  (cytosol)
   Genes: g.32451.CDS.460
   MetaNetX MNXR83224

111. Lysophospholipase L2 (2-acylglycerophosphotidate, n-C16:1), EC 3.1.1.5
   2-hexadec-9-enoyl-sn-glycerol 3-phosphate + H2O → Glycerol 3-phosphate + 2 H+ + Hexadecenoate (n-C16:1)  (cytosol)
   Genes: g.32451.CDS.460
   MetaNetX MNXR80385

112. Lysophospholipase L2 (2-acylglycerophosphotidate, n-C18:0), EC 3.1.1.5
   2-octadecanoyl-sn-glycerol 3-phosphate + H2O → Glycerol 3-phosphate + 2 H+ + octadecanoate (n-C18:0)  (cytosol)
   Genes: g.32451.CDS.460
   MetaNetX MNXR83225

113. Lysophospholipase L2 (2-acylglycerophosphotidate, n-C18:1), EC 3.1.1.5
   2-octadec-11-enoyl-sn-glycerol 3-phosphate + H2O → Glycerol 3-phosphate + 2 H+ + octadecenoate (n-C18:1)  (cytosol)
   Genes: g.32451.CDS.460
   MetaNetX MNXR69352

114. Lysophospholipase L2 (2-acylglycerophosphoethanolamine, n-C12:0), EC 3.1.1.5
   2-Acyl-sn-glycero-3-phosphoethanolamine (n-C12:0) + H2O → laurate + sn-Glycero-3-phosphoethanolamine + H+  (cytosol)
   Genes: g.32451.CDS.460
   MetaNetX MNXR94217

115. Lysophospholipase L2 (2-acylglycerophosphoethanolamine, n-C14:0), EC 3.1.1.5
   2-Acyl-sn-glycero-3-phosphoethanolamine (n-C14:0) + H2O → sn-Glycero-3-phosphoethanolamine + H+ + tetradecanoate (n-C14:0)  (cytosol)
   Genes: g.32451.CDS.460
   MetaNetX MNXR3312

116. Lysophospholipase L2 (2-acylglycerophosphoethanolamine, n-C14:1), EC 3.1.1.5
   2-Acyl-sn-glycero-3-phosphoethanolamine (n-C14:1) + H2O → sn-Glycero-3-phosphoethanolamine + H+ + tetradecenoate (n-C14:1)  (cytosol)
   Genes: g.32451.CDS.460
   MetaNetX MNXR94218

117. Lysophospholipase L2 (2-acylglycerophosphoethanolamine, n-C16:0), EC 3.1.1.5
   2-Acyl-sn-glycero-3-phosphoethanolamine (n-C16:0) + H2O → sn-Glycero-3-phosphoethanolamine + H+ + Hexadecanoate (n-C16:0)  (cytosol)
   Genes: g.32451.CDS.460
   MetaNetX MNXR69370

118. Lysophospholipase L2 (2-acylglycerophosphoethanolamine, n-C16:1), EC 3.1.1.5
   2-Acyl-sn-glycero-3-phosphoethanolamine (n-C16:1) + H2O → sn-Glycero-3-phosphoethanolamine + H+ + Hexadecenoate (n-C16:1)  (cytosol)
   Genes: g.32451.CDS.460
   MetaNetX MNXR94219

119. Lysophospholipase L2 (2-acylglycerophosphoethanolamine, n-C18:0), EC 3.1.1.5
   2-Acyl-sn-glycero-3-phosphoethanolamine (n-C18:0) + H2O → sn-Glycero-3-phosphoethanolamine + H+ + octadecanoate (n-C18:0)  (cytosol)
   Genes: g.32451.CDS.460
   MetaNetX MNXR69371

120. Lysophospholipase L2 (2-acylglycerophosphoethanolamine, n-C18:1), EC 3.1.1.5
   2-Acyl-sn-glycero-3-phosphoethanolamine (n-C18:1) + H2O → sn-Glycero-3-phosphoethanolamine + H+ + octadecenoate (n-C18:1)  (cytosol)
   Genes: g.32451.CDS.460
   MetaNetX MNXR94220

121. Lysophospholipase L2 (2-acylglycerophosphoglycerol, n-C12:0), EC 3.1.1.5
   2-Acyl-sn-glycero-3-phosphoglycerol (n-C12:0) + H2O → laurate + Glycerophosphoglycerol + H+  (cytosol)
   Genes: g.32451.CDS.460
   MetaNetX MNXR94221

122. Lysophospholipase L2 (2-acylglycerophosphoglycerol, n-C14:0), EC 3.1.1.5
   2-Acyl-sn-glycero-3-phosphoglycerol (n-C14:0) + H2O → Glycerophosphoglycerol + H+ + tetradecanoate (n-C14:0)  (cytosol)
   Genes: g.32451.CDS.460
   MetaNetX MNXR94222

123. Lysophospholipase L2 (2-acylglycerophosphoglycerol, n-C14:1), EC 3.1.1.5
   2-Acyl-sn-glycero-3-phosphoglycerol (n-C14:1) + H2O → Glycerophosphoglycerol + H+ + tetradecenoate (n-C14:1)  (cytosol)
   Genes: g.32451.CDS.460
   MetaNetX MNXR94223

124. Lysophospholipase L2 (2-acylglycerophosphoglycerol, n-C16:0), EC 3.1.1.5
   2-Acyl-sn-glycero-3-phosphoglycerol (n-C16:0) + H2O → Glycerophosphoglycerol + H+ + Hexadecanoate (n-C16:0)  (cytosol)
   Genes: g.32451.CDS.460
   MetaNetX MNXR94224

125. Lysophospholipase L2 (2-acylglycerophosphoglycerol, n-C16:1), EC 3.1.1.5
   2-Acyl-sn-glycero-3-phosphoglycerol (n-C16:1) + H2O → Glycerophosphoglycerol + H+ + Hexadecenoate (n-C16:1)  (cytosol)
   Genes: g.32451.CDS.460
   MetaNetX MNXR94225

126. Lysophospholipase L2 (2-acylglycerophosphoglycerol, n-C18:0), EC 3.1.1.5
   2-Acyl-sn-glycero-3-phosphoglycerol (n-C18:0) + H2O → Glycerophosphoglycerol + H+ + octadecanoate (n-C18:0)  (cytosol)
   Genes: g.32451.CDS.460
   MetaNetX MNXR94226

127. Lysophospholipase L2 (2-acylglycerophosphoglycerol, n-C18:1), EC 3.1.1.5
   2-Acyl-sn-glycero-3-phosphoglycerol (n-C18:1) + H2O → Glycerophosphoglycerol + H+ + octadecenoate (n-C18:1)  (cytosol)
   Genes: g.32451.CDS.460
   MetaNetX MNXR94227

128. Phosphoethanolamine Cytidyltransferase, EC 2.7.7.14
   CTP + O-phosphonatoethanaminium(1-) + H+ → CDP-ethanolamine(1-) + Diphosphate  (cytosol)
   Genes: g.32451.CDS.156
   Rhea 24595; KEGG R02038; MetaNetX MNXR102498

Genes: g.32451.CDS.710, g.32451.CDS.77, g.32451.CDS.1203, g.32451.CDS.562, g.32451.CDS.412, g.32451.CDS.229, g.32451.CDS.1093, g.32451.CDS.696, g.32451.CDS.919, g.32451.CDS.460, g.32451.CDS.156, g.32451.CDS.652, g.32451.CDS.644

Subsystem: Glycerophospholipid metabolism